Pathway: Homologous recombination - Galbibacter sp. BG1
KEGG pathway gaa03440
Organism: Galbibacter sp. BG1 (Prokaryotes > Bacteria > Bacteroidota > Galbibacter)
Projected from a reference pathway through KEGG orthologs, so not all of it need apply to this organism.
Only part of this genome's gene assignments is listed here.
Class: Genetic Information Processing > Replication and repair

Homologous recombination (HR) is essential for the accurate repair of DNA double-strand breaks (DSBs), potentially lethal lesions. HR takes place in the late S-G2 phase of the cell cycle and involves the generation of a single-stranded region of DNA, followed by strand invasion, formation of a Holliday junction, DNA synthesis using the intact strand as a template, branch migration and resolution. It is investigated that RecA/Rad51 family proteins play a central role. The breast cancer susceptibility protein Brca2 and the RecQ helicase BLM (Bloom syndrome mutated) are tumor suppressors that maintain genome integrity, at least in part, through HR.

Genes:
  HX109_09895: polyribonucleotide nucleotidyltransferase [K00962; EC 2.7.7.8]
  ruvC (HX109_05855): crossover junction endodeoxyribonuclease RuvC [K01159; EC 3.1.21.10]
  dnaB (HX109_01810): replicative DNA helicase [K02314; EC 5.6.2.3]
  dnaB (HX109_15475): replicative DNA helicase [K02314; EC 5.6.2.3]
  HX109_09575: DNA primase [K02316; EC 2.7.7.101]
  polA (HX109_04495): DNA polymerase I [K02335; EC 2.7.7.7]
  dnaE (HX109_08090): DNA polymerase III subunit alpha [K02337; EC 2.7.7.7]
  HX109_14165: DNA polymerase III subunit alpha [K02337; EC 2.7.7.7]
  dnaN (HX109_14355): DNA polymerase III subunit beta [K02338; EC 2.7.7.7]
  holA (HX109_00090): DNA polymerase III subunit delta [K02340; EC 2.7.7.7]
  HX109_05645: DNA polymerase III subunit delta' [K02341; EC 2.7.7.7]
  HX109_01600: 3'-5' exonuclease [K02342; EC 2.7.7.7]
  HX109_01710: 3'-5' exonuclease [K02342; EC 2.7.7.7]
  HX109_07515: GIY-YIG nuclease family protein [K02342; EC 2.7.7.7]
  HX109_14575: exonuclease [K02342; EC 2.7.7.7]
  ruvB (HX109_07680): Holliday junction branch migration DNA helicase RuvB [K03551; EC 5.6.2.4]
  recA (HX109_06095): recombination protein RecA [K03553]
  recO (HX109_07190): DNA repair protein RecO (recombination protein O) [K03584]
  recN (HX109_11600): DNA repair protein RecN (Recombination protein N) [K03631]
  recQ (HX109_01155): DNA helicase RecQ [K03654; EC 5.6.2.4]
  HX109_11900: RecQ family ATP-dependent DNA helicase [K03654; EC 5.6.2.4]
  recQ (HX109_13450): DNA helicase RecQ [K03654; EC 5.6.2.4]
  HX109_04920: putative DNA binding domain-containing protein [K03655; EC 5.6.2.4]
  recG (HX109_15600): ATP-dependent DNA helicase RecG [K03655; EC 5.6.2.4]
  HX109_14250: UvrD-helicase domain-containing protein [K03657; EC 5.6.2.4]
  priA (HX109_00310): primosomal protein N' [K04066; EC 5.6.2.4]
  recR (HX109_01720): recombination protein RecR [K06187]
  recJ (HX109_06265): single-stranded-DNA-specific exonuclease [K07462; EC 3.1.-.-]
